L-serine biosynthesis in Rhizorhapis suberifaciens

Class: Amino-acid biosynthesis. Proteins placed by automatic annotation (unreviewed entries).

Sub-pathway: L-serine from 3-phospho-D-glycerate
Step 1 of 3: phosphoglycerate dehydrogenase (EC 1.1.1.95); 2-oxoglutarate reductase (EC 1.1.1.399). Genes: HNQ99_000590 (A0A840HQG1)
  (2R)-3-phosphoglycerate + NAD(+) = 3-phosphooxypyruvate + NADH + H(+) [RHEA:12641]
  (R)-2-hydroxyglutarate + NAD(+) = 2-oxoglutarate + NADH + H(+) [RHEA:49612]
Step 2 of 3: phosphoserine transaminase (EC 2.6.1.52). Genes: HNQ99_000591 (A0A840HR02)
  O-phospho-L-serine + 2-oxoglutarate = 3-phosphooxypyruvate + L-glutamate [RHEA:14329]
  4-(phosphooxy)-L-threonine + 2-oxoglutarate = (R)-3-hydroxy-2-oxo-4-phosphooxybutanoate + L-glutamate [RHEA:16573]
Step 3 of 3: phosphoserine phosphatase (EC 3.1.3.3). Genes: HNQ99_002237 (A0A840HWG3)
  O-phospho-D-serine + H2O = D-serine + phosphate [RHEA:24873]
  O-phospho-L-serine + H2O = L-serine + phosphate [RHEA:21208]
